Lipoprotein biosynthesis (signal peptide cleavage) in Candidatus Phycorickettsia trachydisci

Class: Protein modification. Proteins placed by automatic annotation (unreviewed entries).

Other members. Genes: lspA (phytr_480, A0A2P1P6X2)
